# DNA replication - Methanococcus voltae
KEGG pathway mvo03030
Organism: Methanococcus voltae (Prokaryotes > Archaea > Methanobacteriota > Methanococcus)
The steps and any description are KEGG's general ones. This genome's genes are matched to them by orthology.
Class: Genetic Information Processing > Replication and repair

## Genes
- Mvol_0094: TOPRIM domain protein [K02316; EC 2.7.7.101]
- Mvol_0034: TOPRIM domain protein [K02316; EC 2.7.7.101]
- Mvol_0266: ribonuclease HII [K03470; EC 3.1.26.4]
- Mvol_1670: DNA polymerase Pol2 [K02319; EC 2.7.7.7]
- Mvol_1418: DNA-directed DNA polymerase [K02323; EC 2.7.7.7]
- Mvol_1407: DNA polymerase II, large subunit DP2 [K02322; EC 2.7.7.7]
- Mvol_0842: MCM family protein [K10726; EC 5.6.2.3]
- Mvol_1401: MCM family protein [K10726; EC 5.6.2.3]
- Mvol_1438: DNA primase, small subunit [K02683; EC 2.7.7.102]
- Mvol_1419: DNA primase, large subunit [K18882]
- Mvol_1013: nucleic acid binding OB-fold tRNA/helicase-type [K07466]
- Mvol_1316: proliferating cell nuclear antigen PcnA [K04802]
- Mvol_1631: Replication factor C [K04801]
- Mvol_1705: AAA ATPase central domain protein [K04800]
- Mvol_0891: flap structure-specific endonuclease [K04799; EC 3.1.-.-]
